GDP-L-fucose biosynthesis via de novo pathway in Caenorhabditis nigoni

Class: Nucleotide-sugar biosynthesis. Proteins placed by automatic annotation (unreviewed entries).

Sub-pathway: GDP-L-fucose from GDP-alpha-D-mannose
Step 1 of 2: GDP-mannose 4,6-dehydratase (EC 4.2.1.47). Genes: Cnig_chr_IV.g13072 (B9Z55_013072, A0A2G5U044)
  GDP-alpha-D-mannose = GDP-4-dehydro-alpha-D-rhamnose + H2O [RHEA:23820]

Not placed at a step:
Other members. Genes: Cnig_chr_IV.g13074 (B9Z55_013074, A0A2G5U024), Cni-ger-1 (B9Z55_010209, A0A2G5UEU6)
